Pathway: Biosynthesis of various plant secondary metabolites - Planococcus sp. Y42
KEGG pathway pmar00999
Organism: Planococcus sp. Y42 (Prokaryotes > Bacteria > Bacilli > Planococcus)
Projected from a reference pathway through KEGG orthologs, so not all of it need apply to this organism.
Class: Metabolism > Biosynthesis of other secondary metabolites

Reactions:
  L-Methionine => S-Adenosyl-L-methionine. Orthophosphate + Diphosphate + S-Adenosyl-L-methionine <=> ATP + L-Methionine + H2O (R00177, EC 2.5.1.6). Catalysed by S-adenosylmethionine synthetase: B0X71_06420.
  cis-beta-D-Glucosyl-2-hydroxycinnamate => cis-2-Hydroxycinnamate. cis-beta-D-Glucosyl-2-hydroxycinnamate + H2O <=> cis-2-Hydroxycinnamate + D-Glucose (R04998, EC 3.2.1.21). Catalysed by beta-glucosidase: B0X71_16925.
  3-Dehydroshikimate => 3,5-Dehydroshikimate. 3-Dehydroshikimate + NADP+ <=> 3,5-Dehydroshikimate + NADPH + H+ (R12885, EC 1.1.1.25). Catalysed by shikimate dehydrogenase: B0X71_07470.
